MapMan bin: Chromatin organisation > histone chaperone activities > FACT histone chaperone complex > component SPT16
Species: Micromonas commoda
Database: MapMan bin assignment (PLAZA 5.0)
Identifier: 12.2.2.1
Parent bin: Chromatin organisation > histone chaperone activities > FACT histone chaperone complex

Genes assigned to this bin (1):
- MCO01G522
